# DNA replication - Vibrio natriegens
KEGG pathway vna03030
Organism: Vibrio natriegens (Prokaryotes > Bacteria > other Gammaproteobacteria > Vibrio)
The steps and any description are KEGG's general ones. This genome's genes are matched to them by orthology.
Only part of this genome's gene assignments is listed here.
Class: Genetic Information Processing > Replication and repair

[Genes]
* ligA (PN96_09495): NAD-dependent DNA ligase LigA [K01972; EC 6.5.1.2]
* PN96_14905: DNA helicase [K02314; EC 5.6.2.3]
* dnaG (PN96_11460): DNA primase [K02316; EC 2.7.7.101]
* PN96_12825: DNA polymerase I [K02335; EC 2.7.7.7]
* dnaE (PN96_02335): DNA polymerase III subunit alpha [K02337; EC 2.7.7.7]
* PN96_13315: DNA polymerase III subunit beta [K02338; EC 2.7.7.7]
* PN96_00610: DNA polymerase III subunit chi [K02339; EC 2.7.7.7]
* holA (PN96_09905): DNA polymerase III subunit delta [K02340; EC 2.7.7.7]
* PN96_03535: DNA polymerase III subunit delta' [K02341; EC 2.7.7.7]
* PN96_02390: DNA polymerase III subunit epsilon [K02342; EC 2.7.7.7]
* PN96_04180: DNA polymerase III subunit epsilon [K02342; EC 2.7.7.7]
* PN96_14215: DNA polymerase III subunit epsilon [K02342; EC 2.7.7.7]
* PN96_23095: DNA polymerase III subunit alpha [K02342; EC 2.7.7.7]
* PN96_02965: DNA polymerase III subunit gamma/tau [K02343; EC 2.7.7.7]
* PN96_01710: DNA polymerase III subunit psi [K02344; EC 2.7.7.7]
* PN96_00300: single-stranded DNA-binding protein [K03111]
* PN96_02385: ribonuclease H [K03469; EC 3.1.26.4]
* PN96_02330: ribonuclease HII [K03470; EC 3.1.26.4]
